# Arabinogalactan biosynthesis - Mycobacterium - Actinomadura parvosata subsp. kistnae
KEGG pathway noa00572
Organism: Actinomadura parvosata subsp. kistnae (Prokaryotes > Bacteria > Actinomycetota > Nonomuraea)
Projected from a reference pathway through KEGG orthologs, so not all of it need apply to this organism.
Only part of this genome's gene assignments is listed here.
Class: Metabolism > Glycan biosynthesis and metabolism

Just like lipoarabinomannan (map00571), arabinogalactan (AG) is a major heteropolysaccharide found on the mycobacterium cell wall. AG consists of a linear galactan chain of galactofuranosyl (Galf) residues covalently connected to peptidoglycan (PG), with branches of three similar arabinan chains comprising arabinofuranosyl (Araf) residues. The non-reducing ends of arabinans are often covalently attached to the long fatty acids of mycolic acids. Thus, the covalently linked network of PG and mycolylated AG, termed the mycolyl-arabinogalactan-peptidoglycan (mAGP) complex, forms an exceptionally robust cell wall and provides a permeability barrier to antibiotics.

## Reactions
- Decaprenol phosphate + UDP-N-acetyl-D-glucosamine => GlcNAc-pyrophosphoryldecaprenol. UDP-N-acetyl-D-glucosamine + Decaprenol phosphate <=> UMP + GlcNAc-pyrophosphoryldecaprenol (R12075, EC 2.7.8.35). Catalysed by UDP-GlcNAc:undecaprenyl-phosphate/decaprenyl-phosphate GlcNAc-1-phosphate transferase: BKM31_05310, BKM31_36505.
- AGP + Trehalose monomycolate => mAGP. Trehalose monomycolate + AGP <=> alpha,alpha-Trehalose + mAGP (R13278, EC 2.3.1.-). Catalysed by diacylglycerol O-acyltransferase / trehalose O-mycolyltransferase / mycolyltransferase Ag85: BKM31_25620.
